Lipopolysaccharide biosynthesis - Dictyoglomus thermophilum
KEGG pathway dth00540
Organism: Dictyoglomus thermophilum (Prokaryotes > Bacteria > Dictyoglomota > Dictyoglomus)
The steps and any description are KEGG's general ones. This genome's genes are matched to them by orthology.
Class: Metabolism > Glycan biosynthesis and metabolism

Lipopolysaccharide (LPS) is the major component of the outer membrane of Gram-negative bacteria consisting of three domains: a hydrophobic anchor called lipid A, a non-repeating core oligosaccharide (OS) and a repetitive glycan polymer called O-antigen or O-polysaccharide (O-PS). The enzymes for the biosynthesis of lipid A are well conserved among Gram-negative bacterial species. The core OS connecting lipid A with O-antigen is divided into inner and outer parts. Five core types, K-12 and R1-R4, are identified in Escherichia coli, with the common inner part composed of Kdo (ketodeoxyoctulosonic acid) and Hep (heptose) residues and the outer part made of various sugar residues. O-antigen is the most variable part used for serotyping of pathogenic Escherichia coli, where about 170 types are known. All three domains are involved in toxicity, pathogenicity, antimicrobial resistance and other activities.

Reactions:
UDP-N-acetyl-alpha-D-glucosamine => UDP-3-O-(3-hydroxytetradecanoyl)-N-acetylglucosamine. (3R)-3-Hydroxytetradecanoyl-[acyl-carrier protein] + UDP-N-acetyl-alpha-D-glucosamine <=> Acyl-carrier protein + UDP-3-O-(3-hydroxytetradecanoyl)-N-acetylglucosamine (R04567, EC 2.3.1.129). Catalysed by UDP-N-acetylglucosamine acyltransferase: lpxA (DICTH_0664).
UDP-3-O-(3-hydroxytetradecanoyl)-N-acetylglucosamine => UDP-3-O-(3-hydroxytetradecanoyl)-D-glucosamine. UDP-3-O-(3-hydroxytetradecanoyl)-N-acetylglucosamine + H2O <=> UDP-3-O-(3-hydroxytetradecanoyl)-D-glucosamine + Acetate (R04587, EC 3.5.1.108). Catalysed by UDP-3-O-[3-hydroxymyristoyl] N-acetylglucosamine deacetylase: lpxC (DICTH_0662).
UDP-3-O-(3-hydroxytetradecanoyl)-D-glucosamine => UDP-2,3-bis(3-hydroxytetradecanoyl)glucosamine. UDP-3-O-(3-hydroxytetradecanoyl)-D-glucosamine + (3R)-3-Hydroxytetradecanoyl-[acyl-carrier protein] <=> UDP-2,3-bis(3-hydroxytetradecanoyl)glucosamine + Acyl-carrier protein (R04550, EC 2.3.1.191). Catalysed by UDP-3-O-[3-hydroxymyristoyl] glucosamine N-acyltransferase: lpxD (DICTH_0661).
UDP-2,3-bis(3-hydroxytetradecanoyl)glucosamine + Lipid X => Lipid A disaccharide. UDP-2,3-bis(3-hydroxytetradecanoyl)glucosamine + Lipid X <=> UDP + Lipid A disaccharide (R04606, EC 2.4.1.182). Catalysed by lipid-A-disaccharide synthase: lpxB (DICTH_0665).
